Aeribacillus pallidus KCTC3564

Carbohydrate-active enzymes of this genome, by CAZy family (locus or protein name [GenBank protein]).
Taxonomy ID: 33936
Lineage: cellular organisms; Bacteria; Bacillati; Bacillota; Bacilli; Caryophanales; Bacillaceae; Aeribacillus
Glycoside Hydrolases (GH) in 20 proteins; GlycosylTransferases (GT) in 25 proteins; Polysaccharide Lyases (PL) in 1 proteins; Carbohydrate Esterases (CE) in 5 proteins; Carbohydrate-Binding Modules (CBM) in 10 proteins

GH1
  AP3564_07875 [ASS90156.1]
  AP3564_07870 [ASS90155.1]
GH3
  AP3564_06510 [ASS92288.1]
GH4
  AP3564_08650 [ASS90290.1]
  AP3564_01900 [ASS89188.1]
GH13
  AP3564_13830 [ASS91157.1]
  AP3564_13685 [ASS91133.1]
  AP3564_10590 [ASS90608.1]
  AP3564_13720 [ASS91139.1]
  AP3564_09945 [ASS90496.1]
GH23
  AP3564_10170 [ASS92357.1]
GH31
  AP3564_13835 [ASS91158.1]
GH32
  AP3564_10740 [ASS90632.1]
GH73
  AP3564_07605 [ASS90110.1]
GH130
  AP3564_00535 [ASS88943.1]
GHnc
  AP3564_11430 [ASS90749.1]
GT2
  AP3564_15175 [ASS91380.1]
  AP3564_03675 [ASS89466.1]
  AP3564_07575 [ASS90105.1]
GT4
  AP3564_17030 [ASS91714.1]
  AP3564_03705 [ASS89471.1]
  AP3564_00235 [ASS88892.1]
  AP3564_06485 [ASS89937.1]
  AP3564_07620 [ASS90113.1]
  AP3564_03670 [ASS89465.1]
GT8
  AP3564_08250 [ASS90217.1]
GT26
  AP3564_07565 [ASS90103.1]
GT28
  AP3564_12790 [ASS90980.1]
  AP3564_16675 [ASS91650.1]
  AP3564_18415 [ASS91964.1]
  AP3564_09620 [ASS90439.1]
GT51
  AP3564_04095 [ASS89543.1]
  AP3564_16960 [ASS91702.1]
  AP3564_03295 [ASS89414.1]
  AP3564_03160 [ASS92246.1]
  AP3564_07415 [ASS90080.1]
GT108
  AP3564_00540 [ASS88944.1]
GT119
  AP3564_12490 [ASS90927.1]
  AP3564_16680 [ASS91651.1]
  AP3564_12745 [ASS90972.1]
GTnc
  AP3564_03680 [ASS89467.1]
PLnc
  AP3564_03725 [ASS92252.1]
CE4
  AP3564_11395 [ASS90743.1]
  AP3564_01665 [ASS92226.1]
  AP3564_15960 [ASS91512.1]
  AP3564_05960 [ASS89857.1]
CE9
  AP3564_00370 [ASS88915.1]
CBM34+GH13
  AP3564_13810 [ASS91153.1]
CBM50
  AP3564_18975 [ASS92066.1]
  AP3564_17335 [ASS91770.1]
  AP3564_11410 [ASS90746.1]
  AP3564_18815 [ASS92035.1]
CBM50+CBM50
  AP3564_07820 [ASS90146.1]
CBM50+CBM50+CBM50
  AP3564_13015 [ASS91019.1]
CBM50+CBM50+CBM50+GH18
  AP3564_13555 [ASS91111.1]
CBM50+CBM50+GH18
  AP3564_04985 [ASS92271.1]
  AP3564_13940 [ASS92423.1]